Fatty acid beta-oxidation in Cycloclasticus zancles 78-ME

Class: Lipid metabolism. Proteins placed by automatic annotation (unreviewed entries).

Member: 3-hydroxyacyl-CoA dehydrogenase (EC 1.1.1.35). Genes: CYCME_1900 (S5TYG7)
  a (3S)-3-hydroxyacyl-CoA + NAD(+) = a 3-oxoacyl-CoA + NADH + H(+) [RHEA:22432]
